Organism: Sphingomonas parapaucimobilis NBRC 15100. Proteins placed by automatic annotation (unreviewed entries).

Member: thymidylate synthase (EC 2.1.1.45). Genes: thyA (SP5_072_00040, A0A0A1W9X4)
  dUMP + (6R)-5,10-methylene-5,6,7,8-tetrahydrofolate = 7,8-dihydrofolate + dTMP [RHEA:12104]

Pathway: dTTP biosynthesis (pyrimidine metabolism) in Sphingomonas parapaucimobilis NBRC 15100.
